Thiamine diphosphate biosynthesis in Rouxiella aceris

Class: Cofactor biosynthesis. Proteins placed by automatic annotation (unreviewed entries).

Sub-pathway: 4-methyl-5-(2-phosphoethyl)-thiazole from 5-(2-hydroxyethyl)-4-methylthiazole
Step 1 of 1: hydroxyethylthiazole kinase (EC 2.7.1.50). Genes: thiM (GW590_22360, A0A848MMD8)
  5-(2-hydroxyethyl)-4-methylthiazole + ATP = 4-methyl-5-(2-phosphooxyethyl)-thiazole + ADP + H(+) [RHEA:24212]

Sub-pathway: thiamine phosphate from 4-amino-2-methyl-5-diphosphomethylpyrimidine and 4-methyl-5-(2-phosphoethyl)-thiazole
Step 1 of 1: thiamine phosphate synthase (EC 2.5.1.3). Genes: thiE (GW590_23920, A0A848MSI7)
  2-(2-carboxy-4-methylthiazol-5-yl)ethyl phosphate + 4-amino-2-methyl-5-(diphosphooxymethyl)pyrimidine + 2 H(+) = thiamine phosphate + CO2 + diphosphate [RHEA:47848]
  4-methyl-5-(2-phosphooxyethyl)-thiazole + 4-amino-2-methyl-5-(diphosphooxymethyl)pyrimidine + H(+) = thiamine phosphate + diphosphate [RHEA:22328]
  2-[(2R,5Z)-2-carboxy-4-methylthiazol-5(2H)-ylidene]ethyl phosphate + 4-amino-2-methyl-5-(diphosphooxymethyl)pyrimidine + 2 H(+) = thiamine phosphate + CO2 + diphosphate [RHEA:47844]

Sub-pathway: thiamine diphosphate from thiamine phosphate
Step 1 of 1: thiamine-phosphate kinase (EC 2.7.4.16). Genes: thiL (GW590_04325, A0A848MCW2)
  thiamine phosphate + ATP = thiamine diphosphate + ADP [RHEA:15913]

Not placed at a step:
Member: tRNA uracil 4-sulfurtransferase (EC 2.8.1.4). Genes: thiI (GW590_04355, A0A848MIE4)
  [ThiI sulfur-carrier protein]-S-sulfanyl-L-cysteine + a uridine in tRNA + 2 reduced [2Fe-2S]-[ferredoxin] + ATP + H(+) = [ThiI sulfur-carrier protein]-L-cysteine + a 4-thiouridine in tRNA + 2 oxidized [2Fe-2S]-[ferredoxin] + AMP + diphosphate [RHEA:24176]
  [ThiS sulfur-carrier protein]-C-terminal Gly-Gly-AMP + S-sulfanyl-L-cysteinyl-[cysteine desulfurase] + AH2 = [ThiS sulfur-carrier protein]-C-terminal-Gly-aminoethanethioate + L-cysteinyl-[cysteine desulfurase] + A + AMP + 2 H(+) [RHEA:43340]
Member: phosphomethylpyrimidine synthase (EC 4.1.99.17). Genes: thiC (GW590_23915, A0A848MS73)
  5-amino-1-(5-phospho-beta-D-ribosyl)imidazole + S-adenosyl-L-methionine = 4-amino-2-methyl-5-(phosphooxymethyl)pyrimidine + CO + 5'-deoxyadenosine + formate + L-methionine + 3 H(+) [RHEA:24840]
Member: thiazole synthase (EC 2.8.1.10). Genes: thiG (GW590_23935, A0A848MRH9)
  [ThiS sulfur-carrier protein]-C-terminal-Gly-aminoethanethioate + 2-iminoacetate + 1-deoxy-D-xylulose 5-phosphate = [ThiS sulfur-carrier protein]-C-terminal Gly-Gly + 2-[(2R,5Z)-2-carboxy-4-methylthiazol-5(2H)-ylidene]ethyl phosphate + 2 H2O + H(+) [RHEA:26297]
Other members. Genes: thiD (GW590_22365, A0A848MM05)
